A KEGG organism pathway
Organism: Streptomyces nigra (Prokaryotes > Bacteria > Actinomycetota > Streptomyces)
The steps and any description are KEGG's general ones. This genome's genes are matched to them by orthology.
Only part of this genome's gene assignments is listed here.

## Reaction sequence 1 (genes listed for only part of it)
(1) Palmitoyl-CoA => trans-Hexadec-2-enoyl-CoA. Palmitoyl-CoA + FAD <=> trans-Hexadec-2-enoyl-CoA + FADH2 (R01279, EC 1.3.8.7, 1.3.8.8). Catalysed by acyl-CoA dehydrogenase: DC008_06540, DC008_33805; long-chain-acyl-CoA dehydrogenase: DC008_12230, DC008_29505.
(2) trans-Hexadec-2-enoyl-CoA <=> (S)-3-Hydroxyhexadecanoyl-CoA. (S)-3-Hydroxyhexadecanoyl-CoA <=> trans-Hexadec-2-enoyl-CoA + H2O (R04738, EC 4.2.1.17). Catalysed by enoyl-CoA hydratase: DC008_24485; 3-hydroxyacyl-CoA dehydrogenase / enoyl-CoA hydratase / 3-hydroxybutyryl-CoA epimerase: DC008_29515.
(3) (S)-3-Hydroxyhexadecanoyl-CoA <=> 3-Oxopalmitoyl-CoA. (S)-3-Hydroxyhexadecanoyl-CoA + NAD+ <=> 3-Oxopalmitoyl-CoA + NADH + H+ (R04737, EC 1.1.1.35). Catalysed by 3-hydroxyacyl-CoA dehydrogenase / enoyl-CoA hydratase / 3-hydroxybutyryl-CoA epimerase: DC008_29515.
(4) 3-Oxopalmitoyl-CoA <=> Tetradecanoyl-CoA + Acetyl-CoA. Tetradecanoyl-CoA + Acetyl-CoA <=> CoA + 3-Oxopalmitoyl-CoA (R03991, EC 2.3.1.16). Catalysed by acetyl-CoA acyltransferase: DC008_08460, DC008_09960, DC008_04700, DC008_26995.
(5) Tetradecanoyl-CoA => trans-Tetradec-2-enoyl-CoA. Tetradecanoyl-CoA + FAD <=> trans-Tetradec-2-enoyl-CoA + FADH2 (R03990, EC 1.3.8.7, 1.3.8.8). Catalysed by acyl-CoA dehydrogenase: DC008_06540, DC008_33805; long-chain-acyl-CoA dehydrogenase: DC008_12230, DC008_29505.
(6) trans-Tetradec-2-enoyl-CoA <=> (S)-3-Hydroxytetradecanoyl-CoA. (S)-3-Hydroxytetradecanoyl-CoA <=> trans-Tetradec-2-enoyl-CoA + H2O (R04740, EC 4.2.1.17). Catalysed by enoyl-CoA hydratase: DC008_24485; 3-hydroxyacyl-CoA dehydrogenase / enoyl-CoA hydratase / 3-hydroxybutyryl-CoA epimerase: DC008_29515.
(7) (S)-3-Hydroxytetradecanoyl-CoA <=> 3-Oxotetradecanoyl-CoA. (S)-3-Hydroxytetradecanoyl-CoA + NAD+ <=> 3-Oxotetradecanoyl-CoA + NADH (R04739, EC 1.1.1.35). Catalysed by 3-hydroxyacyl-CoA dehydrogenase / enoyl-CoA hydratase / 3-hydroxybutyryl-CoA epimerase: DC008_29515.
(8) 3-Oxotetradecanoyl-CoA <=> Lauroyl-CoA + Acetyl-CoA. Lauroyl-CoA + Acetyl-CoA <=> CoA + 3-Oxotetradecanoyl-CoA (R03858, EC 2.3.1.16). Catalysed by acetyl-CoA acyltransferase: DC008_08460, DC008_09960, DC008_04700, DC008_26995.
(9) Lauroyl-CoA => 2-trans-Dodecenoyl-CoA. Lauroyl-CoA + FAD <=> 2-trans-Dodecenoyl-CoA + FADH2 (R03857, EC 1.3.8.7, 1.3.8.8). Catalysed by acyl-CoA dehydrogenase: DC008_06540, DC008_33805; long-chain-acyl-CoA dehydrogenase: DC008_12230, DC008_29505.
(10) 2-trans-Dodecenoyl-CoA <=> (S)-3-Hydroxydodecanoyl-CoA. (S)-3-Hydroxydodecanoyl-CoA <=> 2-trans-Dodecenoyl-CoA + H2O (R04170, EC 4.2.1.17). Catalysed by enoyl-CoA hydratase: DC008_24485; 3-hydroxyacyl-CoA dehydrogenase / enoyl-CoA hydratase / 3-hydroxybutyryl-CoA epimerase: DC008_29515.
(11) (S)-3-Hydroxydodecanoyl-CoA <=> 3-Oxododecanoyl-CoA. (S)-3-Hydroxydodecanoyl-CoA + NAD+ <=> 3-Oxododecanoyl-CoA + NADH + H+ (R04741, EC 1.1.1.35). Catalysed by 3-hydroxyacyl-CoA dehydrogenase / enoyl-CoA hydratase / 3-hydroxybutyryl-CoA epimerase: DC008_29515.
(12) 3-Oxododecanoyl-CoA <=> Decanoyl-CoA + Acetyl-CoA. Decanoyl-CoA + Acetyl-CoA <=> CoA + 3-Oxododecanoyl-CoA (R04742, EC 2.3.1.16). Catalysed by acetyl-CoA acyltransferase: DC008_08460, DC008_09960, DC008_04700, DC008_26995.
(13) Decanoyl-CoA => trans-Dec-2-enoyl-CoA. Decanoyl-CoA + FAD <=> trans-Dec-2-enoyl-CoA + FADH2 (R04754, EC 1.3.8.7, 1.3.8.8). Catalysed by acyl-CoA dehydrogenase: DC008_06540, DC008_33805; long-chain-acyl-CoA dehydrogenase: DC008_12230, DC008_29505.
(14) trans-Dec-2-enoyl-CoA <=> (S)-Hydroxydecanoyl-CoA. (S)-Hydroxydecanoyl-CoA <=> trans-Dec-2-enoyl-CoA + H2O (R04744, EC 4.2.1.17). Catalysed by enoyl-CoA hydratase: DC008_24485; 3-hydroxyacyl-CoA dehydrogenase / enoyl-CoA hydratase / 3-hydroxybutyryl-CoA epimerase: DC008_29515.
(15) (S)-Hydroxydecanoyl-CoA <=> 3-Oxodecanoyl-CoA. Reaction R04743.
(16) 3-Oxodecanoyl-CoA <=> Octanoyl-CoA + Acetyl-CoA. Octanoyl-CoA + Acetyl-CoA <=> CoA + 3-Oxodecanoyl-CoA (R03778, EC 2.3.1.16). Catalysed by acetyl-CoA acyltransferase: DC008_08460, DC008_09960, DC008_04700, DC008_26995.
(17) Octanoyl-CoA => trans-Oct-2-enoyl-CoA. Octanoyl-CoA + FAD <=> trans-Oct-2-enoyl-CoA + FADH2 (R03777, EC 1.3.8.7, 1.3.8.8). Catalysed by acyl-CoA dehydrogenase: DC008_06540, DC008_33805; long-chain-acyl-CoA dehydrogenase: DC008_12230, DC008_29505.
(18) trans-Oct-2-enoyl-CoA <=> (S)-3-Hydroxyoctanoyl-CoA. (S)-3-Hydroxyoctanoyl-CoA <=> trans-Oct-2-enoyl-CoA + H2O (R04746, EC 4.2.1.17). Catalysed by enoyl-CoA hydratase: DC008_24485; 3-hydroxyacyl-CoA dehydrogenase / enoyl-CoA hydratase / 3-hydroxybutyryl-CoA epimerase: DC008_29515.
(19) (S)-3-Hydroxyoctanoyl-CoA <=> 3-Oxooctanoyl-CoA. (S)-3-Hydroxyoctanoyl-CoA + NAD+ <=> 3-Oxooctanoyl-CoA + NADH + H+ (R04745, EC 1.1.1.35). Catalysed by 3-hydroxyacyl-CoA dehydrogenase / enoyl-CoA hydratase / 3-hydroxybutyryl-CoA epimerase: DC008_29515.
(20) 3-Oxooctanoyl-CoA <=> Hexanoyl-CoA + Acetyl-CoA. Hexanoyl-CoA + Acetyl-CoA <=> CoA + 3-Oxooctanoyl-CoA (R04747, EC 2.3.1.16). Catalysed by acetyl-CoA acyltransferase: DC008_08460, DC008_09960, DC008_04700, DC008_26995.
(21) Hexanoyl-CoA => trans-Hex-2-enoyl-CoA. Hexanoyl-CoA + FAD <=> trans-Hex-2-enoyl-CoA + FADH2 (R04751, EC 1.3.8.7, 1.3.8.8). Catalysed by acyl-CoA dehydrogenase: DC008_06540, DC008_33805; long-chain-acyl-CoA dehydrogenase: DC008_12230, DC008_29505.
(22) trans-Hex-2-enoyl-CoA <=> (S)-Hydroxyhexanoyl-CoA. (S)-Hydroxyhexanoyl-CoA <=> trans-Hex-2-enoyl-CoA + H2O (R04749, EC 4.2.1.17). Catalysed by enoyl-CoA hydratase: DC008_24485; 3-hydroxyacyl-CoA dehydrogenase / enoyl-CoA hydratase / 3-hydroxybutyryl-CoA epimerase: DC008_29515.
(23) (S)-Hydroxyhexanoyl-CoA <=> 3-Oxohexanoyl-CoA. (S)-Hydroxyhexanoyl-CoA + NAD+ <=> 3-Oxohexanoyl-CoA + NADH + H+ (R04748, EC 1.1.1.35). Catalysed by 3-hydroxyacyl-CoA dehydrogenase / enoyl-CoA hydratase / 3-hydroxybutyryl-CoA epimerase: DC008_29515.
(24) 3-Oxohexanoyl-CoA <=> Butanoyl-CoA + Acetyl-CoA. Acetyl-CoA + Butanoyl-CoA <=> CoA + 3-Oxohexanoyl-CoA (R01177, EC 2.3.1.16, 2.3.1.9). Catalysed by acetyl-CoA C-acetyltransferase: DC008_02715, DC008_08460, DC008_09960, DC008_13925, DC008_20105, DC008_24135, DC008_29510; acetyl-CoA acyltransferase: DC008_08460, DC008_09960, DC008_04700, DC008_26995.
(25) Butanoyl-CoA => Crotonoyl-CoA. Butanoyl-CoA + FAD <=> FADH2 + Crotonoyl-CoA (R01175, EC 1.3.8.7). Catalysed by acyl-CoA dehydrogenase: DC008_06540, DC008_33805.
(26) Crotonoyl-CoA <=> (S)-3-Hydroxybutanoyl-CoA. (S)-3-Hydroxybutanoyl-CoA <=> Crotonoyl-CoA + H2O (R03026, EC 4.2.1.17). Catalysed by enoyl-CoA hydratase: DC008_24485; 3-hydroxyacyl-CoA dehydrogenase / enoyl-CoA hydratase / 3-hydroxybutyryl-CoA epimerase: DC008_29515.
(27) (S)-3-Hydroxybutanoyl-CoA <=> Acetoacetyl-CoA. (S)-3-Hydroxybutanoyl-CoA + NAD+ <=> Acetoacetyl-CoA + NADH + H+ (R01975, EC 1.1.1.35). Catalysed by 3-hydroxyacyl-CoA dehydrogenase / enoyl-CoA hydratase / 3-hydroxybutyryl-CoA epimerase: DC008_29515.
(28) Acetoacetyl-CoA <=> Acetyl-CoA. 2 Acetyl-CoA <=> CoA + Acetoacetyl-CoA (R00238, EC 2.3.1.16, 2.3.1.9). Catalysed by acetyl-CoA C-acetyltransferase: DC008_02715, DC008_08460, DC008_09960, DC008_13925, DC008_20105, DC008_24135, DC008_29510; acetyl-CoA acyltransferase: DC008_08460, DC008_09960, DC008_04700, DC008_26995.

## Further reactions
* Hexadecanoic acid <=> Palmitoyl-CoA. ATP + Hexadecanoic acid + CoA <=> AMP + Palmitoyl-CoA + Diphosphate (R01280, EC 6.2.1.3). Catalysed by long-chain-fatty-acid---CoA ligase: DC008_02765, DC008_06550, DC008_09055, DC008_11005, DC008_11990, DC008_20110, DC008_28730, DC008_31985, DC008_34995.
* (S)-3-Hydroxybutanoyl-CoA <=> (R)-3-Hydroxybutanoyl-CoA (R03276, EC 5.1.2.3). Catalysed by 3-hydroxyacyl-CoA dehydrogenase / enoyl-CoA hydratase / 3-hydroxybutyryl-CoA epimerase: DC008_29515.
* Glutaryl-CoA => Crotonoyl-CoA. Glutaryl-CoA + FAD <=> FADH2 + Crotonoyl-CoA + CO2 (R02487, EC 1.3.8.6). Catalysed by glutaryl-CoA dehydrogenase: DC008_06875.
* Primary alcohol <=> Aldehyde. Primary alcohol + NAD+ <=> Aldehyde + NADH + H+ (R00623, EC 1.1.1.1). Catalysed by S-(hydroxymethyl)glutathione dehydrogenase / alcohol dehydrogenase: DC008_06625, DC008_09825; acetaldehyde dehydrogenase / alcohol dehydrogenase: DC008_00500; alcohol dehydrogenase, propanol-preferring: DC008_00430, DC008_01095, DC008_12045, DC008_30700, DC008_31750.
* Aldehyde <=> Fatty acid. Aldehyde + NAD+ + H2O <=> Fatty acid + NADH + H+ (R00631, EC 1.2.1.3). Catalysed by aldehyde dehydrogenase (NAD+): DC008_06630, DC008_09910, DC008_19310, DC008_21915.
* Fatty acid => omega-Hydroxy fatty acid. Fatty acid + Oxygen + 2 Reduced rubredoxin + 2 H+ <=> omega-Hydroxy fatty acid + 2 Oxidized rubredoxin + H2O (R01347, EC 1.14.15.3). Catalysed by alkane 1-monooxygenase: DC008_34655.
* Oxidized rubredoxin => Reduced rubredoxin. 2 Reduced rubredoxin + NAD+ + H+ <=> 2 Oxidized rubredoxin + NADH (R02000, EC 1.18.1.3). Catalysed by 3-phenylpropionate/trans-cinnamate dioxygenase ferredoxin reductase component: DC008_08915, DC008_10525.
* Reduced rubredoxin + Alkane => Primary alcohol + Oxidized rubredoxin. Alkane + 2 Reduced rubredoxin + Oxygen + 2 H+ <=> 2 Oxidized rubredoxin + Primary alcohol + H2O (R02281, EC 1.14.15.3). Catalysed by alkane 1-monooxygenase: DC008_34655.

This pathway is Fatty acid degradation - Streptomyces nigra.
KEGG pathway snz00071
Class: Metabolism > Lipid metabolism

## Modules complete in this genome
* beta-Oxidation, acyl-CoA synthesis (M00086)
* beta-Oxidation (M00087)
